Nicotinate and nicotinamide metabolism in unclassified Erysipelatoclostridium (metagenomic species pangenome msp_1700)
Subsystem of Gut microbiome atlas model msp_1700, a genome-scale metabolic model of unclassified Erysipelatoclostridium (metagenomic species pangenome msp_1700). It holds 13 reactions.
The model file names no subsystems; reactions are grouped by the subsystem or pathway that their identifiers have in BiGG, VMH, KEGG or MetaCyc, so a group may be only a fragment of its pathway.

reaction | equation | compartment | EC | gene rule | PMID
rxn00076: NAD+ phosphohydrolase | H2O + NAD => AMP + Nicotinamide ribonucleotide | cytosol | 3.6.1.22, 3.6.1.9 | - | -
rxn00077: ATP:NAD+ 2'-phosphotransferase | ATP + NAD => NADP + ADP | cytosol | 2.7.1.23 | - | -
rxn00338: L-aspartate oxidase | O2 + L-Aspartate => H2O2 + H+ + Iminoaspartate | cytosol | 1.4.3.16 | - | -
rxn02988: quinolinate synthase | Glycerone-phosphate + Iminoaspartate => 2 H2O + Phosphate + H+ + Quinolinate | cytosol | 2.5.1.72 | - | -
rxn02402: Nicotinate-nucleotide:pyrophosphate phosphoribosyltransferase | CO2 + PPi + Nicotinate ribonucleotide <=> 2 H+ + PRPP + Quinolinate | cytosol | 2.4.2.19 | - | -
rxn01265: Nicotinate D-ribonucleotide:pyrophosphate phosphoribosyltransferase | PPi + Nicotinate ribonucleotide <=> H+ + PRPP + Niacin | cytosol | 2.4.2.11 | - | -
rxn01647: Nicotinate D-ribonucleoside:orthophosphate ribosyltransferase | Phosphate + Nicotinate D-ribonucleoside <=> Niacin + Ribose 1-phosphate | cytosol | 2.4.2.1 | - | -
rxn01646: N-Ribosylnicotinamide:orthophosphate ribosyltransferase | Phosphate + N-Ribosylnicotinamide <=> Nicotinamide + Ribose 1-phosphate | cytosol | 2.4.2.1 | - | -
rxn01261: nicotinate:NADP+ 6-oxidoreductase (hydroxylating) | NADPH + H+ + 6-Hydroxynicotinate => H2O + NADP + Niacin | cytosol | 1.17.1.5 | - | -
rxn02202: 2,3-Dimethylmalate hydro-lyase | 2,3-Dimethylmalate <=> H2O + Dimethylmaleic acid | cytosol | 4.2.1.85 | - | -
rxn00190: Deamido-NAD+:L-glutamine amido-ligase (AMP-forming) | H2O + ATP + L-Glutamine + Deamido-NAD => NAD + PPi + AMP + L-Glutamate | cytosol | 6.3.5.1 | - | -
rxn02154: Deamino-NAD+ nucleotidohydrolase | H2O + Deamido-NAD => AMP + Nicotinate ribonucleotide | cytosol | 3.6.1.9, 3.6.1.22 | - | -
rxn02155: ATP:nicotinamide-nucleotide adenylyltransferase | ATP + Nicotinate ribonucleotide <=> PPi + Deamido-NAD | cytosol | 2.7.7.1, 2.7.7.18 | - | -